Organism: Glycine max
Source: MapMan bin assignment (PLAZA 5.0)

Genes assigned to this bin (2):
- Glyma.08G220000
- LOC100780336 (chaperone protein dnaJ 8, chloroplastic)

MapMan bin: Protein translocation > chloroplast > outer envelope TOC translocation system > regulatory factor (Toc12)
Identifier: 23.1.2.5
Parent bin: Protein translocation > chloroplast > outer envelope TOC translocation system
